Organism: Promerops cafer. Proteins placed by automatic annotation (unreviewed entries).

Member: ribonucleoside-diphosphate reductase (EC 1.17.4.1). Genes: Rrm1_1 (PROCAF_R10139, A0A7K6XAC8)
  a 2'-deoxyribonucleoside 5'-diphosphate + [thioredoxin]-disulfide + H2O = a ribonucleoside 5'-diphosphate + [thioredoxin]-dithiol [RHEA:23252]

Pathway: DNA replication (genetic information processing) in Promerops cafer.
